MapMan bin: Protein modification > lipidation > glycophosphatidylinositol (GPI) anchor addition > GPI transamidase complex > component GAA1
Species: Setaria italica
Database: MapMan bin assignment (PLAZA 5.0)
Identifier: 18.3.4.2.5
Parent bin: Protein modification > lipidation > glycophosphatidylinositol (GPI) anchor addition > GPI transamidase complex

Genes assigned to this bin (2):
- Seita.5G272700
- Seita.5G464400
